7-cyano-7-deazaguanine biosynthesis in Mesonia hippocampi

Class: Purine metabolism. Proteins placed by automatic annotation (unreviewed entries).

Member: 6-carboxytetrahydropterin synthase (EC 4.1.2.50). Genes: GGR32_000848 (A0A840EK98), GGR32_000790 (A0A840ESY4)
  7,8-dihydroneopterin 3'-triphosphate + H2O = 6-carboxy-5,6,7,8-tetrahydropterin + triphosphate + acetaldehyde + 2 H(+) [RHEA:27966]
Member: 7-carboxy-7-deazaguanine synthase (EC 4.3.99.3). Genes: queE (GGR32_002344, A0A840EKV8)
  6-carboxy-5,6,7,8-tetrahydropterin + H(+) = 7-carboxy-7-carbaguanine + NH4(+) [RHEA:27974]
